One subsystem of AGORA2 Schlesneria paludicola DSM 18645, a genome-scale metabolic model of Schlesneria paludicola DSM 18645, version 2.01: 11 reactions and 18 genes.

- D-Erythrose 4-phosphate + H2O + NAD+ ⇌ 4-Phospho-D-erythronate + 2 H+ + NADH in the cytosol. Erythrose 4-phosphate dehydrogenase (EC 1.2.1.72), encoded by 1123242.3.1402.peg. MetaNetX MNXR1822.
- 4-Phospho-D-erythronate + NAD+ ⇌ H+ + NADH + 2-Oxo-3-hydroxy-4-phosphobutanoate in the cytosol. Erythronate 4-phosphate (4per) dehydrogenase (EC 1.1.1.290), encoded by 1123242.3.1596_4.peg or 1123242.3.2403_4.peg or 1123242.3.288_4.peg or 1123242.3.4711_4.peg or 1123242.3.5423_4.peg or 1123242.3.7623_4.peg or 1123242.3.7657_4.peg or 1123242.3.8091_4.peg. MetaNetX MNXR4160.
- L-glutamate + 2-Oxo-3-hydroxy-4-phosphobutanoate ⇌ 2-Oxoglutarate + O-Phospho-4-hydroxy-L-threonine in the cytosol. O-Phospho-4-hydroxy-L-threonine:2-oxoglutarate aminotransferase (EC 2.6.1.52), encoded by 1123242.3.1130.peg. MetaNetX MNXR32039.
- H2O + O-Phospho-4-hydroxy-L-threonine → 4-Hydroxy-L-threonine + phosphate in the cytosol. 4-Hydroxy-L-threonine synthase (EC 4.2.3.1), encoded by g.24393.CDS.2463 or g.24393.CDS.3538. MetaNetX MNXR239.
- 1-deoxy-D-xylulose 5-phosphate + NAD+ + O-Phospho-4-hydroxy-L-threonine → CO2 + 2 H2O + H+ + NADH + Pyridoxine 5-phosphate + phosphate in the cytosol. Pyridoxine 5-phosphate synthase (EC 2.6.99.2), encoded by 1123242.3.peg.6617.
- O2 + Pyridoxine 5-phosphate → Hydrogen peroxide + Pyridoxal 5-phosphate in the cytosol. Pyridoxine 5-Phosphate Oxidase (EC 1.4.3.5), encoded by 1123242.3.1679.peg. MetaNetX MNXR4138.
- NAD+ + Pyridoxine 5-phosphate → H+ + NADH + Pyridoxal 5-phosphate in the cytosol. pyridoxine 5-phosphate oxidase (anaerboic (EC 1.4.3.5), encoded by 1123242.3.peg.1679.
- NAD+ + O-Phospho-4-hydroxy-L-threonine ⇌ 2-Amino-3-oxo-4-phosphonooxybutyrate + H+ + NADH in the cytosol. NAD-dependent threonine 4-phosphate dehydrogenase (EC 1.1.1.262), encoded by 1123242.3.4123_6.peg. MetaNetX MNXR85368.
- 2-Amino-3-oxo-4-phosphonooxybutyrate + H+ → 3-Amino-2-oxopropyl phosphate + CO2 in the cytosol. 4-hydroxythreonine-4-phosphate dehydrogenase (EC 1.1.1.262), encoded by g.24393.CDS.4090. MetaNetX MNXR85587.
- 3-Amino-2-oxopropyl phosphate + 1-deoxy-D-xylulose 5-phosphate → 2 H2O + H+ + Pyridoxine 5-phosphate + phosphate in the cytosol. pyridoxine 5-phosphate synthase (EC 2.6.99.2), encoded by 1123242.3.6617.peg. MetaNetX MNXR8716.
- H2O + O2 + Pyridoxamine 5-phosphate → Hydrogen peroxide + Ammonium + Pyridoxal 5-phosphate in the cytosol. Pyridoxamine 5-Phosphate Oxidase (EC 1.4.3.5), encoded by 1123242.3.peg.1679. MetaNetX MNXR84084.

Subsystem: Vitamin B6 metabolism